A KEGG organism pathway
Organism: Neisseria cinerea (Prokaryotes > Bacteria > Betaproteobacteria > Neisseria)
Derived from the reference map by orthology, which does not show that the pathway is active here.

[Reactions]
  L-Aspartate => 4-Phospho-L-aspartate. ATP + L-Aspartate <=> ADP + 4-Phospho-L-aspartate (R00480, EC 2.7.2.4). Catalysed by aspartate kinase: lysC (NCTC10294_00978).
  Pyruvate + L-Aspartate 4-semialdehyde => (2S,4S)-4-Hydroxy-2,3,4,5-tetrahydrodipicolinate. L-Aspartate 4-semialdehyde + Pyruvate <=> (2S,4S)-4-Hydroxy-2,3,4,5-tetrahydrodipicolinate + H2O (R10147, EC 4.3.3.7). Catalysed by 4-hydroxy-tetrahydrodipicolinate synthase: dapA (NCTC10294_00886).
  (2S,4S)-4-Hydroxy-2,3,4,5-tetrahydrodipicolinate => 2,3,4,5-Tetrahydrodipicolinate. 2,3,4,5-Tetrahydrodipicolinate + NAD+ + H2O <=> (2S,4S)-4-Hydroxy-2,3,4,5-tetrahydrodipicolinate + NADH + H+ (R04198, EC 1.17.1.8). Catalysed by 4-hydroxy-tetrahydrodipicolinate reductase: dapB (NCTC10294_01718).
  (2S,4S)-4-Hydroxy-2,3,4,5-tetrahydrodipicolinate => 2,3,4,5-Tetrahydrodipicolinate. 2,3,4,5-Tetrahydrodipicolinate + NADP+ + H2O <=> (2S,4S)-4-Hydroxy-2,3,4,5-tetrahydrodipicolinate + NADPH + H+ (R04199, EC 1.17.1.8). Catalysed by 4-hydroxy-tetrahydrodipicolinate reductase: dapB.

[Other genes on the map]
  asd (NCTC10294_01405): aspartate-semialdehyde dehydrogenase [K00133; EC 1.2.1.11]

Name of this pathway: Monobactam biosynthesis - Neisseria cinerea
KEGG pathway ncz00261
Class: Metabolism > Biosynthesis of other secondary metabolites
